Organism: Rhizobium pisi. Proteins placed by automatic annotation (unreviewed entries).

Sub-pathway: sulfite from sulfate
Step 1 of 3: sulfate adenylyltransferase (EC 2.7.7.4). Genes: cysD (FHS26_003564, A0A427MYN7)
  sulfate + ATP + H(+) = adenosine 5'-phosphosulfate + diphosphate [RHEA:18133]
Step 1 of 3: sulfate adenylyltransferase (EC 2.7.7.4); adenylyl-sulfate kinase (EC 2.7.1.25). Genes: cysN (FHS26_003565, A0A427MYK8)
  sulfate + ATP + H(+) = adenosine 5'-phosphosulfate + diphosphate [RHEA:18133]
  adenosine 5'-phosphosulfate + ATP = 3'-phosphoadenylyl sulfate + ADP + H(+) [RHEA:24152]

Pathway: hydrogen sulfide biosynthesis (sulfur metabolism) in Rhizobium pisi.
